Molybdopterin biosynthesis in Paenibacillus flagellatus

Class: Cofactor biosynthesis. Proteins placed by automatic annotation (unreviewed entries).

Member: molybdopterin molybdotransferase (EC 2.10.1.1). Genes: DLM86_18110 (A0A2V5K1F1), DLM86_00265 (A0A2V5KBJ3)
  adenylyl-molybdopterin + molybdate = Mo-molybdopterin + AMP + H(+) [RHEA:35047]
Member: GTP 3',8-cyclase (EC 4.1.99.22). Genes: moaA (DLM86_27920, A0A2V5KQG2)
  GTP + AH2 + S-adenosyl-L-methionine = (8S)-3',8-cyclo-7,8-dihydroguanosine 5'-triphosphate + 5'-deoxyadenosine + L-methionine + A + H(+) [RHEA:49576]
Member: cyclic pyranopterin monophosphate synthase (EC 4.6.1.17). Genes: moaC (DLM86_18100, A0A2V5K192)
  (8S)-3',8-cyclo-7,8-dihydroguanosine 5'-triphosphate = cyclic pyranopterin phosphate + diphosphate [RHEA:49580]
Other members. Genes: DLM86_27405 (A0A2V5KAF4)
